Organism: Chanos chanos. Proteins placed by automatic annotation (unreviewed entries).

Member: tRNA 4-demethylwyosine synthase (AdoMet-dependent) (EC 4.1.3.44). Genes: tyw1 (A0A6J2VK17)
  N(1)-methylguanosine(37) in tRNA(Phe) + pyruvate + S-adenosyl-L-methionine = 4-demethylwyosine(37) in tRNA(Phe) + 5'-deoxyadenosine + L-methionine + CO2 + H2O [RHEA:36347]
Member: tRNA(Phe) 7-[(3-amino-3-carboxypropyl)-4-demethylwyosine(37)-N(4)]-methyltransferase (EC 2.1.1.282). Genes: tyw3 (A0A6J2VGR2)
  4-demethyl-7-[(3S)-3-amino-3-carboxypropyl]wyosine(37) in tRNA(Phe) + S-adenosyl-L-methionine = 7-[(3S)-3-amino-3-carboxypropyl]wyosine(37) in tRNA(Phe) + S-adenosyl-L-homocysteine + H(+) [RHEA:36635]
Member: tRNA(Phe) [7-(3-amino-3-carboxypropyl)wyosine(37)-O]-methyltransferase (EC 2.1.1.290); tRNA(Phe) {7-[3-amino-3-(methoxycarbonyl)propyl]wyosine(37)-N}-methoxycarbonyltransferase (EC 2.3.1.231). Genes: lcmt2 (A0A6J2WI48)
  7-[(3S)-3-amino-3-carboxypropyl]wyosine(37) in tRNA(Phe) + S-adenosyl-L-methionine = 7-[(3S)-(3-amino-3-methoxycarbonyl)propyl]wyosine(37) in tRNA(Phe) + S-adenosyl-L-homocysteine [RHEA:36903]
  7-[(3S)-(3-amino-3-methoxycarbonyl)propyl]wyosine(37) in tRNA(Phe) + S-adenosyl-L-methionine + CO2 = wybutosine(37) in tRNA(Phe) + S-adenosyl-L-homocysteine + 2 H(+) [RHEA:37119]

Pathway: wybutosine-tRNA(Phe) biosynthesis (trna modification) in Chanos chanos.
